Fatty acid biosynthesis - Nitrobacter sp. CN101
KEGG pathway nitr00061
Organism: Nitrobacter sp. CN101
Derived from the reference map by orthology, which does not show that the pathway is active here.
Only part of this genome's gene assignments is listed here.
Class: Metabolism > Lipid metabolism

Reactions
* Acetyl-[acyl-carrier protein] + Malonyl-[acyl-carrier protein] => Acetoacetyl-[acp]. Acetyl-[acyl-carrier protein] + Malonyl-[acyl-carrier protein] <=> Acetoacetyl-[acp] + CO2 + Acyl-carrier protein (R04355, EC 2.3.1.41). Catalysed by 3-oxoacyl-[acyl-carrier-protein] synthase I: fabB (NvuCN101_01700).
* (3R)-3-Hydroxybutanoyl-[acyl-carrier protein] <=> But-2-enoyl-[acyl-carrier protein]. (3R)-3-Hydroxybutanoyl-[acyl-carrier protein] <=> But-2-enoyl-[acyl-carrier protein] + H2O (R04428, EC 4.2.1.59). Catalysed by 3-hydroxyacyl-[acyl-carrier protein] dehydratase / trans-2-decenoyl-[acyl-carrier protein] isomerase: fabA_1 (NvuCN101_01710).
* Butyryl-[acp] + Malonyl-[acyl-carrier protein] => 3-Oxohexanoyl-[acp]. Butyryl-[acp] + Malonyl-[acyl-carrier protein] <=> 3-Oxohexanoyl-[acp] + CO2 + Acyl-carrier protein (R04952, EC 2.3.1.41). Catalysed by 3-oxoacyl-[acyl-carrier-protein] synthase I: fabB.
* (3R)-3-Hydroxyhexanoyl-[acyl-carrier protein] <=> trans-Hex-2-enoyl-[acp]. (3R)-3-Hydroxyhexanoyl-[acyl-carrier protein] <=> trans-Hex-2-enoyl-[acp] + H2O (R04954, EC 4.2.1.59). Catalysed by 3-hydroxyacyl-[acyl-carrier protein] dehydratase / trans-2-decenoyl-[acyl-carrier protein] isomerase: fabA_1.
* Hexanoyl-[acp] + Malonyl-[acyl-carrier protein] => 3-Oxooctanoyl-[acp]. Hexanoyl-[acp] + Malonyl-[acyl-carrier protein] <=> 3-Oxooctanoyl-[acp] + CO2 + Acyl-carrier protein (R04957, EC 2.3.1.41). Catalysed by 3-oxoacyl-[acyl-carrier-protein] synthase I: fabB.
* (3R)-3-Hydroxyoctanoyl-[acyl-carrier protein] <=> trans-Oct-2-enoyl-[acp]. (3R)-3-Hydroxyoctanoyl-[acyl-carrier protein] <=> trans-Oct-2-enoyl-[acp] + H2O (R04537, EC 4.2.1.59). Catalysed by 3-hydroxyacyl-[acyl-carrier protein] dehydratase / trans-2-decenoyl-[acyl-carrier protein] isomerase: fabA_1.
* Octanoyl-[acp] + Malonyl-[acyl-carrier protein] => 3-Oxodecanoyl-[acp]. Octanoyl-[acp] + Malonyl-[acyl-carrier protein] <=> 3-Oxodecanoyl-[acp] + CO2 + Acyl-carrier protein (R04960, EC 2.3.1.41). Catalysed by 3-oxoacyl-[acyl-carrier-protein] synthase I: fabB.
* (3R)-3-Hydroxydecanoyl-[acyl-carrier protein] <=> trans-Dec-2-enoyl-[acp]. (3R)-3-Hydroxydecanoyl-[acyl-carrier protein] <=> trans-Dec-2-enoyl-[acp] + H2O (R04535, EC 4.2.1.59). Catalysed by 3-hydroxyacyl-[acyl-carrier protein] dehydratase / trans-2-decenoyl-[acyl-carrier protein] isomerase: fabA_1.
* Decanoyl-[acp] + Malonyl-[acyl-carrier protein] => 3-Oxododecanoyl-[acp]. Decanoyl-[acp] + Malonyl-[acyl-carrier protein] <=> 3-Oxododecanoyl-[acp] + CO2 + Acyl-carrier protein (R04963, EC 2.3.1.41). Catalysed by 3-oxoacyl-[acyl-carrier-protein] synthase I: fabB.
* (3R)-3-Hydroxydodecanoyl-[acyl-carrier protein] <=> trans-Dodec-2-enoyl-[acp]. (3R)-3-Hydroxydodecanoyl-[acyl-carrier protein] <=> trans-Dodec-2-enoyl-[acp] + H2O (R04965, EC 4.2.1.59). Catalysed by 3-hydroxyacyl-[acyl-carrier protein] dehydratase / trans-2-decenoyl-[acyl-carrier protein] isomerase: fabA_1.
* Dodecanoyl-[acyl-carrier protein] + Malonyl-[acyl-carrier protein] => 3-Oxotetradecanoyl-[acp]. Dodecanoyl-[acyl-carrier protein] + Malonyl-[acyl-carrier protein] <=> 3-Oxotetradecanoyl-[acp] + CO2 + Acyl-carrier protein (R04726, EC 2.3.1.41). Catalysed by 3-oxoacyl-[acyl-carrier-protein] synthase I: fabB.
* (3R)-3-Hydroxytetradecanoyl-[acyl-carrier protein] <=> trans-Tetradec-2-enoyl-[acp]. (3R)-3-Hydroxytetradecanoyl-[acyl-carrier protein] <=> trans-Tetradec-2-enoyl-[acp] + H2O (R04568, EC 4.2.1.59). Catalysed by 3-hydroxyacyl-[acyl-carrier protein] dehydratase / trans-2-decenoyl-[acyl-carrier protein] isomerase: fabA_1.
* Tetradecanoyl-[acp] + Malonyl-[acyl-carrier protein] => 3-Oxohexadecanoyl-[acp]. Tetradecanoyl-[acp] + Malonyl-[acyl-carrier protein] <=> 3-Oxohexadecanoyl-[acp] + CO2 + Acyl-carrier protein (R04968, EC 2.3.1.41). Catalysed by 3-oxoacyl-[acyl-carrier-protein] synthase I: fabB.
* (3R)-3-Hydroxypalmitoyl-[acyl-carrier protein] <=> trans-Hexadec-2-enoyl-[acp]. (3R)-3-Hydroxypalmitoyl-[acyl-carrier protein] <=> trans-Hexadec-2-enoyl-[acp] + H2O (R04544, EC 4.2.1.59). Catalysed by 3-hydroxyacyl-[acyl-carrier protein] dehydratase / trans-2-decenoyl-[acyl-carrier protein] isomerase: fabA_1.
* Acetyl-CoA <=> Malonyl-CoA. ATP + Acetyl-CoA + HCO3- <=> ADP + Orthophosphate + Malonyl-CoA (R00742, EC 6.4.1.2). Catalysed by acetyl-CoA carboxylase carboxyl transferase subunit beta: accD (NvuCN101_01920).
* Acyl-[acyl-carrier protein] + Malonyl-[acyl-carrier protein] => 3-Oxoacyl-[acyl-carrier protein]. Acyl-[acyl-carrier protein] + Malonyl-[acyl-carrier protein] <=> 3-Oxoacyl-[acyl-carrier protein] + CO2 + Acyl-carrier protein (R02768, EC 2.3.1.41). Catalysed by 3-oxoacyl-[acyl-carrier-protein] synthase I: fabB.
* (3R)-3-Hydroxyacyl-[acyl-carrier protein] <=> trans-2,3-Dehydroacyl-[acyl-carrier protein]. (3R)-3-Hydroxyacyl-[acyl-carrier protein] <=> trans-2,3-Dehydroacyl-[acyl-carrier protein] + H2O (R10208, EC 4.2.1.59). Catalysed by 3-hydroxyacyl-[acyl-carrier protein] dehydratase / trans-2-decenoyl-[acyl-carrier protein] isomerase: fabA_1.
* Hexadecanoyl-[acp] + Malonyl-[acyl-carrier protein] => 3-Oxostearoyl-[acp]. Hexadecanoyl-[acp] + Malonyl-[acyl-carrier protein] <=> 3-Oxostearoyl-[acp] + Acyl-carrier protein + CO2 (R07762, EC 2.3.1.41). Catalysed by 3-oxoacyl-[acyl-carrier-protein] synthase I: fabB.
* trans-Dec-2-enoyl-[acp] <=> cis-Dec-3-enoyl-[acp] (R07639, EC 5.3.3.14). Catalysed by 3-hydroxyacyl-[acyl-carrier protein] dehydratase / trans-2-decenoyl-[acyl-carrier protein] isomerase: fabA_1.
